IMP biosynthesis via de novo pathway in Pseudozyma hubeiensis SY62

Class: Purine metabolism. Proteins placed by automatic annotation (unreviewed entries).

Sub-pathway: IMP from 5-formamido-1-(5-phospho-D-ribosyl)imidazole-4-carboxamide
Step 1 of 1: IMP cyclohydrolase (EC 3.5.4.10); phosphoribosylaminoimidazolecarboxamide formyltransferase (EC 2.1.2.3). Genes: PHSY_004840 (R9PGN2)
  IMP + H2O = 5-formamido-1-(5-phospho-D-ribosyl)imidazole-4-carboxamide [RHEA:18445]
  (6R)-10-formyltetrahydrofolate + 5-amino-1-(5-phospho-beta-D-ribosyl)imidazole-4-carboxamide = 5-formamido-1-(5-phospho-D-ribosyl)imidazole-4-carboxamide + (6S)-5,6,7,8-tetrahydrofolate [RHEA:22192]

Sub-pathway: N(2)-formyl-N(1)-(5-phospho-D-ribosyl)glycinamide from N(1)-(5-phospho-D-ribosyl)glycinamide (10-formyl THF route)
Step 1 of 1: phosphoribosylglycinamide formyltransferase 1 (EC 2.1.2.2). Genes: PHSY_000859 (R9NXF9)
  N(1)-(5-phospho-beta-D-ribosyl)glycinamide + (6R)-10-formyltetrahydrofolate = N(2)-formyl-N(1)-(5-phospho-beta-D-ribosyl)glycinamide + (6S)-5,6,7,8-tetrahydrofolate + H(+) [RHEA:15053]

Sub-pathway: 5-amino-1-(5-phospho-D-ribosyl)imidazole from N(2)-formyl-N(1)-(5-phospho-D-ribosyl)glycinamide
Step 1 of 2: phosphoribosylformylglycinamidine synthase (EC 6.3.5.3). Genes: PHSY_000503 (R9NWG3)
  N(2)-formyl-N(1)-(5-phospho-beta-D-ribosyl)glycinamide + L-glutamine + ATP + H2O = 2-formamido-N(1)-(5-O-phospho-beta-D-ribosyl)acetamidine + L-glutamate + ADP + phosphate + H(+) [RHEA:17129]
Step 2 of 2: phosphoribosylformylglycinamidine cyclo-ligase (EC 6.3.3.1); phosphoribosylamine--glycine ligase (EC 6.3.4.13). Genes: PHSY_007194 (R9PE08)
  2-formamido-N(1)-(5-O-phospho-beta-D-ribosyl)acetamidine + ATP = 5-amino-1-(5-phospho-beta-D-ribosyl)imidazole + ADP + phosphate + H(+) [RHEA:23032]
  5-phospho-beta-D-ribosylamine + glycine + ATP = N(1)-(5-phospho-beta-D-ribosyl)glycinamide + ADP + phosphate + H(+) [RHEA:17453]

Sub-pathway: 5-amino-1-(5-phospho-D-ribosyl)imidazole-4-carboxylate from 5-amino-1-(5-phospho-D-ribosyl)imidazole (carboxylase route)
Step 1 of 1: phosphoribosylaminoimidazole carboxylase (EC 4.1.1.21). Genes: PHSY_004875 (R9PGS4)
  5-amino-1-(5-phospho-D-ribosyl)imidazole-4-carboxylate + H(+) = 5-amino-1-(5-phospho-beta-D-ribosyl)imidazole + CO2 [RHEA:10792]

Sub-pathway: 5-amino-1-(5-phospho-D-ribosyl)imidazole-4-carboxamide from 5-amino-1-(5-phospho-D-ribosyl)imidazole-4-carboxylate
Step 2 of 2: adenylosuccinate lyase (EC 4.3.2.2). Genes: PHSY_006179 (R9PKD3)
  (2S)-2-[5-amino-1-(5-phospho-beta-D-ribosyl)imidazole-4-carboxamido]succinate = 5-amino-1-(5-phospho-beta-D-ribosyl)imidazole-4-carboxamide + fumarate [RHEA:23920]
  N(6)-(1,2-dicarboxyethyl)-AMP = fumarate + AMP [RHEA:16853]

Not placed at a step:
Other members. Genes: PHSY_001801 (R9P810), PHSY_005906 (R9PAB8)
